Organism: Thermodesulfovibrio yellowstonii DSM 11347, genome GCF_000020985.1 (Other_Bacteria); 33 of 67 orthologous groups of one pathway present.

- MiaA, tRNA A37 N6-isopentenylltransferase MiaA (COG0324; EC 2.5.1.75): THEYE_RS04050 (WP_012546758.1, 315 aa)
- MiaB, tRNA A37 methylthiotransferase MiaB (COG0621; EC 2.8.4.3): THEYE_RS04235 (WP_012546475.1, 425 aa), THEYE_RS05205 (WP_012545970.1, 407 aa), THEYE_RS05210 (WP_012545886.1, 431 aa)
- TsaB, tRNA A37 threonylcarbamoyladenosine modification protein TsaB (COG1214): THEYE_RS02895 (WP_012546261.1, 233 aa)
- TsaC, tRNA A37 threonylcarbamoyladenosine synthetase subunit TsaC/SUA5/YrdC (COG0009; EC 2.7.7.87): THEYE_RS05015 (WP_012544944.1, 199 aa)
- TsaD, tRNA A37 threonylcarbamoyltransferase TsaD (COG0533; EC 2.3.1.234): THEYE_RS05275 (WP_012546527.1, 333 aa)
- TsaE, tRNA A37 threonylcarbamoyladenosine biosynthesis protein TsaE (COG0802): THEYE_RS03260 (WP_012545586.1, 135 aa)
- TrmB, tRNA G46 N7-methylase TrmB (COG0220; EC 2.1.1.33): THEYE_RS04225 (WP_012545935.1, 300 aa)
- TrmD, tRNA G37 N-methylase TrmD (COG0336; EC 2.1.1.228): THEYE_RS04065 (WP_012545349.1, 255 aa)
- MnmA, tRNA U34 2-thiouridine synthase MnmA/TrmU, contains the PP-loop ATPase domain (COG0482; EC 2.8.1.13): THEYE_RS07800 (WP_012545186.1, 342 aa), THEYE_RS08865 (WP_012545808.1, 320 aa)
- MnmE, tRNA U34 5-carboxymethylaminomethyl modifying GTPase MnmE/TrmE (COG0486): THEYE_RS06035 (WP_012546495.1, 460 aa)
- MnmG, tRNA U34 5-carboxymethylaminomethyl modifying enzyme MnmG/GidA (COG0445): THEYE_RS02905 (WP_012546402.1, 624 aa)
- PcnB, tRNA nucleotidyltransferase/poly(A) polymerase (COG0617; EC 2.7.7.72): THEYE_RS02275 (WP_012545891.1, 414 aa), THEYE_RS07670 (WP_012546426.1, 874 aa)
- QueA, S-adenosylmethionine:tRNA-ribosyltransferase-isomerase (queuine synthetase) (COG0809; EC 2.4.99.17): THEYE_RS04310 (WP_012545420.1, 345 aa)
- QueC, 7-cyano-7-deazaguanine synthase (queuosine biosynthesis) (COG0603; EC 6.3.4.20): THEYE_RS01090 (WP_012545080.1, 224 aa)
- QueD, 6-pyruvoyl-tetrahydropterin synthase (COG0720; EC 4.1.2.50): THEYE_RS02830 (WP_012546681.1, 122 aa)
- QueE, 7-carboxy-7-deazaguanine synthase NrdG/QueE (COG0602; EC:4.3.99.3): THEYE_RS07570 (WP_012545638.1, 208 aa)
- QueFC, NADPH-dependent 7-cyano-7-deazaguanine reductase QueF, C-terminal domain (COG0780; EC 1.7.1.13): THEYE_RS04850 (WP_012546535.1, 122 aa)
- Gcd14, tRNA A58 N-methylase Trm61 (COG2519; EC 2.1.1.220): THEYE_RS04200 (WP_012546052.1, 261 aa)
- SpoU, tRNA G18 (ribose-2'-O)-methylase SpoU (COG0566; EC 2.1.1.34): THEYE_RS01645 (WP_164924809.1, 265 aa), THEYE_RS09755 (WP_012546281.1, 248 aa)
- TadA, tRNA(Arg) A34 adenosine deaminase TadA (COG0590; EC 3.5.4.33): THEYE_RS06855 (WP_012545402.1, 154 aa)
- RluF, tRNA(Tyr)-35 pseudouridylate synthase RluF (COG1187): THEYE_RS02730 (WP_012544927.1, 237 aa)
- Tgt, Queuine/archaeosine tRNA-ribosyltransferase (COG0343; EC 2.4.2.29): THEYE_RS00940 (WP_012546567.1, 383 aa)
- TilS, tRNA(Ile)-lysidine synthase TilS/MesJ or tRNA-C32 2-thiocytidine synthase TtcA (COG0037; EC 6.3.4.19;EC 2.8.1.-): THEYE_RS04425 (WP_012546068.1, 460 aa), THEYE_RS05130 (WP_012545940.1, 304 aa)
- Trm4, tRNA-C34 or C48 C5-methylase Trm4/Trm9 (COG0144; EC:2.1.1.229;EC 2.1.1.-): THEYE_RS01610 (WP_012546823.1, 441 aa)
- TrmA, tRNA/tmRNA/rRNA uracil-C5-methylase, TrmA/RlmC/RlmD family (COG2265; EC 2.1.1.35;EC 2.1.1.189;EC 2.1.1.190): THEYE_RS06915 (WP_012546143.1, 389 aa)
- TrmJ, tRNA-C32,U32 (ribose-2'-O)-methylase TrmJ or a related methyltransferase (COG0565; EC 2.1.1.200): THEYE_RS08270 (WP_012544934.1, 252 aa)
- CmoM, tRNA-U34 5-carboxymethoxyuridine methylase CmoM (COG2227; EC:2.1.1.-): THEYE_RS10100 (WP_012546270.1, 714 aa)
- TapT, tRNA-U47 aminocarboxypropyltransferase TapT (COG1187; EC:2.5.1.25): THEYE_RS02730 (WP_012544927.1, 237 aa)
- TrmN6, tRNA1(Val) A37 N6-methylase TrmN6 (COG4123; EC 2.1.1.223): THEYE_RS04580 (WP_012544975.1, 238 aa)
- TrmO, tRNA (Thr-GGU) A37 N6-methylase (COG1720; EC 2.1.1.-): THEYE_RS05390 (WP_012546312.1, 129 aa)
- TruA, tRNA-U38,U39,U40 pseudouridine synthase TruA (COG0101; EC 5.4.99.12): THEYE_RS07640 (WP_012544911.1, 254 aa)
- TruB, tRNA-U55 pseudouridine synthase TruB (COG0130; EC 5.4.99.25): THEYE_RS02765 (WP_012546120.1, 302 aa)
- TruD, tRNA(Glu) U13 pseudouridine synthase TruD (COG0585; EC 5.4.99.27): THEYE_RS02720 (WP_012545670.1, 390 aa)
Not found in this genome: DusA (COG0042), MiaE (COG4445), TcdA (COG1179), Bud32 (COG3642), Pcc1 (COG2892), Trm11 (COG1041), MnmC (COG4121), QueG (COG1600), CCA1 (COG1746), Cgi121 (COG1617), Pus10 (COG1258), SEN2 (COG1676), SelU (COG2603), Tan1 (COG1818), Thg1 (COG4021), TiaS (COG1571), TmcA (COG1444), TmcAL (COG1323), Trl1 (COG5324), Trm5 (COG2520), Trm7 (COG0293), TrmFO (COG1206), Dcm (COG0270), CmoB (COG0500), TrmK (COG2384), TrmL (COG0219), TrmR (COG4122), TrmY (COG1901), Trm1 (COG1867), Trm10 (COG2419), Trm14 (COG0116), Tyw1 (COG0731), Tyw3 (COG1590),  (COG2117)

Pathway or system: tRNA modification.
